One subsystem of KBase model GCF_000264495.1, a genome-scale metabolic model of Thermogladius calderae 1633: 5 reactions.
The model file names no subsystems; reactions are grouped by the subsystem or pathway that their identifiers have in BiGG, VMH, KEGG or MetaCyc, so a group may be only a fragment of its pathway.

1. rxn03012, EC 3.5.99.-
   L-2-Amino-6-oxopimelate -> H2O + H+ + tetrahydrodipicolinate  (cytosol)

2. 2,3,4,5-Tetrahydrodipicolinate:NADP+ oxidoreductase, EC 1.3.1.26
   NADPH + H+ + Dihydrodipicolinate -> NADP + tetrahydrodipicolinate  (cytosol)

3. UDP-N-acetylmuramoyl-L-alanyl-D-glutamate:(L)-meso-2,6-diaminoheptanedioate gamma-ligase (ADP-forming), EC 6.3.2.13
   ATP + meso-2,6-Diaminopimelate + UDP-N-acetylmuramoyl-L-alanyl-D-glutamate -> ADP + Phosphate + H+ + UDP-N-acetylmuramoyl-L-alanyl-D-gamma-glutamyl-meso-2-6-diaminopimelate  (cytosol)

4. UDP-N-acetylmuramoyl-L-alanyl-D-glutamyl-meso-2,6-diaminoheptanedioate:D-alanyl-D-alanine ligase(ADP-forming), EC 6.3.2.10, 6.3.2.15
   ATP + Ala-Ala + UDP-N-acetylmuramoyl-L-alanyl-D-gamma-glutamyl-meso-2-6-diaminopimelate -> ADP + Phosphate + H+ + UDP-N-acetylmuramoyl-L-alanyl-D-glutamyl-6-carboxy-L-lysyl-D-alanyl- D-alanine  (cytosol)

5. meso-2,6-diaminoheptanedioate carboxy-lyase (L-lysine-forming), EC 4.1.1.20
   H+ + meso-2,6-Diaminopimelate -> CO2 + L-Lysine  (cytosol)

Subsystem: Lysine biosynthesis